MapMan bin: Cell cycle organisation > organelle division
Species: Davidia involucrata
Database: MapMan bin assignment (PLAZA 5.0)
Identifier: 13.6
Parent bin: Cell cycle organisation
Child terms with annotated genes: Cell cycle organisation > organelle division > plastid division (34); Cell cycle organisation > organelle division > mitochondrion and peroxisome division (17)

Cell cycle organisation > organelle division > plastid division (34):
Dinv31812 Dinv19325 Dinv12229 Dinv18105 Dinv23564 Dinv32937 Dinv07497 Dinv02708 Dinv40805 Dinv22222 Dinv31681 Dinv35431 Dinv35250 Dinv42099 Dinv43892 Dinv21213 Dinv34106 Dinv35251 Dinv28341 Dinv09728 Dinv13676 Dinv35303 Dinv14981 Dinv41999 Dinv24223
Dinv01183 Dinv29480 Dinv28389 Dinv34822 Dinv42557 Dinv38934 Dinv40375 Dinv30732 Dinv31977

Cell cycle organisation > organelle division > mitochondrion and peroxisome division (17):
Dinv07090, Dinv10230, Dinv31721, Dinv43761, Dinv08940, Dinv05067, Dinv36049, Dinv13565, Dinv08496, Dinv24142, Dinv22822, Dinv31718, Dinv16009, Dinv29897, Dinv36186, Dinv32427, Dinv16417
